Aminosugar metabolism in Neisseria cinerea ATCC 14685
Subsystem of AGORA2 Neisseria cinerea ATCC 14685, a genome-scale metabolic model of Neisseria cinerea ATCC 14685, version 2.01. It holds 5 reactions and 5 genes.
Reactions are grouped by the subsystem they have in other AGORA2 strains.

- D-Fructose 6-phosphate + L-glutamine → D-Glucosamine 6-phosphate + L-glutamate in the cytoplasm. Glutamine-Fructose-6-Phosphate Transaminase (EC 2.6.1.16), encoded by 546262.4.1929.peg. MetaNetX MNXR100107.
- N-Acetyl-D-glucosamine 1-phosphate + proton + UTP → Diphosphate + UDP-N-acetyl-alpha-D-glucosamine(2-) in the cytoplasm. UDP-N-Acetylglucosamine Diphosphorylase (EC 2.7.7.23), encoded by 546262.4.1897_5_4.peg. MetaNetX MNXR105033.
- UDP-N-acetyl-alpha-D-glucosamine(2-) ⇌ UDP-N-acetyl-D-galactosamine(2-) in the cytoplasm. UDP-N-Acetylglucosamine 4-Epimerase (EC 5.1.3.7), encoded by g.2181.peg.247. MetaNetX MNXR55978.
- (R)-3-Hydroxytetradecanoyl-[acyl-carrier protein] + UDP-N-acetyl-alpha-D-glucosamine(2-) ⇌ acyl carrier protein + UDP-3-O-(3-hydroxytetradecanoyl)-N-acetylglucosamine in the cytoplasm. UDP-N-acetylglucosamine acyltransferase (EC 2.3.1.129), encoded by g.2181.peg.1404. MetaNetX MNXR38095.
- Phosphoenolpyruvate + UDP-N-acetyl-alpha-D-glucosamine(2-) ⇌ hydrogenphosphate + UDP-N-acetyl-3-O-(1-carboxyvinyl)-D-glucosamine in the cytoplasm. UDP-N-acetylglucosamine 1-carboxyvinyltransferase (EC 2.5.1.7), encoded by g.2181.peg.685. MetaNetX MNXR55980.

Genes: 546262.4.1929.peg, g.2181.peg.247, g.2181.peg.1404, g.2181.peg.685, 546262.4.1897_5_4.peg